A KEGG organism pathway
Organism: Nostocales cyanobacterium HT-58-2 (Prokaryotes > Bacteria > Cyanobacteriota > unclassified Nostocales)
Projected from a reference pathway through KEGG orthologs, so not all of it need apply to this organism.

[Genes]
  BZZ01_03180: hemolysin
  BZZ01_10025: HlyD family secretion protein [K11003]
  BZZ01_16950: hemolysin
  BZZ01_24850: HlyD family secretion protein [K11003]
  BZZ01_03175: type I secretion system permease/ATPase [K11004]
  BZZ01_10020: ABC transporter ATP-binding protein [K11004]
  BZZ01_16945: type I secretion system permease/ATPase [K11004]
  BZZ01_24855: ABC transporter ATP-binding protein [K11004]
  BZZ01_29990: protein-export membrane protein SecD [K03072]
  BZZ01_13110: protein-export membrane protein SecF [K03074]
  BZZ01_29995: protein-export membrane protein SecF [K03074]
  BZZ01_20735: preprotein translocase subunit SecE [K03073]
  BZZ01_16490: preprotein translocase subunit SecG [K03075]
  BZZ01_30455: preprotein translocase subunit SecY [K03076]
  BZZ01_01740: membrane protein insertase YidC [K03217]
  BZZ01_18810: preprotein translocase subunit SecA [K03070; EC 7.4.2.8]
  BZZ01_24355: signal recognition particle-docking protein FtsY [K03110]
  BZZ01_21365: signal recognition particle protein [K03106; EC 3.6.5.4]
  BZZ01_08370: Sec-independent protein translocase TatA [K03116]
  BZZ01_24410: Sec-independent protein translocase TatA [K03116]
  BZZ01_27705: twin arginine-targeting protein translocase TatC [K03118]

The pathway described above: Bacterial secretion system - Nostocales cyanobacterium HT-58-2
KEGG pathway ncn03070
Class: Environmental Information Processing > Membrane transport
